Inorganic Ion Transport and Metabolism in Dokdonia pacifica DSM 25597
Subsystem of EMBL GEMs Dokdonia pacifica DSM 25597, a genome-scale metabolic model of Dokdonia pacifica DSM 25597. It holds 34 reactions and 15 genes.
The model file names no subsystems; reactions are grouped by the subsystem or pathway that their identifiers have in BiGG, VMH, KEGG or MetaCyc, so a group may be only a fragment of its pathway.

- Calcium [cytosol] + Sodium [periplasm] ⇌ Sodium [cytosol] + Calcium [periplasm]. Calcium / sodium antiporter (1:1), encoded by WP_089371065.1.
- H+ [cytosol] + 2 Chloride [periplasm] → 2 Chloride [cytosol] + H+ [periplasm]. Chloride transport out via proton antiport (2:1) (periplasm), no gene assigned.
- Co2+ [cytosol] + H+ [periplasm] → H+ [cytosol] + Co2+ [periplasm]. Cobalt (Co+2) transport out via proton antiport (periplasm), encoded by WP_089373998.1.
- 4 Cu+ + 4 H+ + O2 → 4 Cu2+ + 2 H2O in the periplasm. Cuprous Oxidase (Cu+1) (EC 1.16.3), encoded by WP_089369716.1.
- Cu2+ [periplasm] → Cu2+ [cytosol]. Copper transport in via permease (no H+), no gene assigned.
- ATP [cytosol] + H2O [cytosol] + Fe2+ [periplasm] → ADP [cytosol] + Fe2+ [cytosol] + H+ [cytosol] + Phosphate [cytosol]. Iron (II) transport via ABC system (periplasm), encoded by WP_089370421.1 or WP_089372919.1.
- ATP [cytosol] + H2O [cytosol] + Fe-enterobactin [periplasm] → ADP [cytosol] + Fe-enterobactin [cytosol] + H+ [cytosol] + Phosphate [cytosol]. Fe-enterobactin transport via ABC system (periplasm) (EC 3.6.3.34), no gene assigned.
- 2 Fe-enterobactin + Reduced riboflavin → 2 Enterochelin + 2 Fe2+ + 2 H+ + Riboflavin in the cytosol. Fe-enterobactin reduction (Fe(III)-unloading), no gene assigned.
- Enterochelin [periplasm] + H+ [periplasm] → H+ [cytosol] + Enterochelin [extracellular space]. Enterochelin transport (secretion periplasm), no gene assigned.
- 4 Fe2+ + 4 H+ + O2 → 4 Fe3+ + 2 H2O in the periplasm. Ferroxidase (EC 1.16.3.1), encoded by WP_089369716.1.
- ATP [cytosol] + H2O [cytosol] + Magnesium [periplasm] → ADP [cytosol] + H+ [cytosol] + Magnesium [cytosol] + Phosphate [cytosol]. Magnesium (Mg+2) ABC transporter (ubtake, periplasm) (EC 3.6.3.2), encoded by WP_089370492.1.
- Mn2+ [cytosol] + H+ [periplasm] → H+ [cytosol] + Mn2+ [periplasm]. Manganese (Mn+2) transport out via proton antiport (periplasm), encoded by WP_089373998.1.
- Sodium [cytosol] + H+ [periplasm] → H+ [cytosol] + Sodium [periplasm]. Sodium transport out via proton antiport (cytoplasm to periplasm), encoded by WP_089370232.1 or WP_089370686.1 or WP_089370806.1 or WP_089372033.1.
- Ammonium [periplasm] ⇌ Ammonium [cytosol]. Ammonia reversible transport (periplasm), spontaneous (no gene).
- Nickel [cytosol] + H+ [periplasm] → H+ [cytosol] + Nickel [periplasm]. Nickle (Ni+2) transport out via proton antiport (periplasm), encoded by WP_089373998.1.
- Nitrite [cytosol] + Nitrate [periplasm] → Nitrate [cytosol] + Nitrite [periplasm]. Nitrate transport in via nitrite antiport (periplasm), no gene assigned.
- O2 [periplasm] ⇌ O2 [cytosol]. O2 transport via diffusion (periplasm), spontaneous (no gene).
- H+ [periplasm] + Phosphate [periplasm] ⇌ H+ [cytosol] + Phosphate [cytosol]. Phosphate reversible transport via symport (periplasm), no gene assigned.
- H+ [periplasm] + Salmochelin-S2-Fe-III [extracellular space] → H+ [cytosol] + Salmochelin-S2-Fe-III [periplasm]. Salmochelin s2 Fe III import, encoded by WP_089374029.1.
- ATP [cytosol] + H2O [cytosol] + Salmochelin-S2-Fe-III [periplasm] → ADP [cytosol] + H+ [cytosol] + Phosphate [cytosol] + Salmochelin-S2-Fe-III [cytosol]. Salmochelin s2 Fe III transport via ABC system periplasm, no gene assigned.
- Reduced riboflavin + 2 Salmochelin-S2-Fe-III → 2 Fe2+ + 2 H+ + Riboflavin + 2 Salmochelin-S2 in the cytosol. Salmochelin s2 Fe III reduction and offloading, no gene assigned.
- H2O + Salmochelin-S2 → Salmochelin-S1 + Salmochelin-SX in the cytosol. Salmochelin s2 hydrolase, no gene assigned.
- H2O + Salmochelin-S1 → 2,3-dihydroxybenzoylserine + Salmochelin-SX in the cytosol. Salmochelin s1 hydrolase, no gene assigned.
- ATP [cytosol] + H2O [cytosol] + Salmochelin-S4-Fe-III [periplasm] → ADP [cytosol] + H+ [cytosol] + Phosphate [cytosol] + Salmochelin-S4-Fe-III [cytosol]. Salmochelin S4 Fe III transport via ABC system periplasm, no gene assigned.
- Reduced riboflavin + 2 Salmochelin-S4-Fe-III → 2 Fe2+ + 2 H+ + Riboflavin + 2 Salmochelin-S4 in the cytosol. Salmochelin S4 Fe III reduction Fe III unloading, no gene assigned.
- H+ [periplasm] + Salmochelin-S4 [periplasm] → H+ [cytosol] + Salmochelin-S4 [extracellular space]. Salmochelin S4 transport secretion periplasm, no gene assigned.
- ATP [cytosol] + H2O [cytosol] + Sulfate [periplasm] → ADP [cytosol] + H+ [cytosol] + Phosphate [cytosol] + Sulfate [cytosol]. Sulfate transport via ABC system (periplasm) (EC 3.6.3.25), no gene assigned.
- Cadmium [cytosol] + H+ [periplasm] → H+ [cytosol] + Cadmium [periplasm]. Cadmium (Cd+2) transport out via proton antiport (periplasm), encoded by WP_089373998.1.
- Cadmium [periplasm] → Cadmium [cytosol]. Cadmium (+2) transport in via permease (no H+), no gene assigned.
- H+ [periplasm] + Potassium [periplasm] → H+ [cytosol] + Potassium [cytosol]. Potassium transport in via proton symport (periplasm), encoded by WP_089373080.1 or WP_089373350.1 or (WP_089373079.1 and WP_089373080.1).
- Potassium [cytosol] + H+ [periplasm] → H+ [cytosol] + Potassium [periplasm]. Potassium transport out via proton antiport (periplasm), encoded by WP_089370806.1 or WP_089373350.1.
- ATP [cytosol] + H2O [cytosol] + Zinc [cytosol] → ADP [cytosol] + H+ [cytosol] + Phosphate [cytosol] + Zinc [periplasm]. Zinc (Zn+2) ABC transporter, efflux (periplasm) (EC 3.6.3.5), encoded by WP_089369702.1.
- Zinc [periplasm] → Zinc [cytosol]. Zinc transport in via permease (no H+), no gene assigned.
- Zinc [cytosol] + H+ [periplasm] → H+ [cytosol] + Zinc [periplasm]. Zinc (Zn+2) transport out via proton antiport (periplasm), encoded by WP_089373998.1.

Genes: WP_089371065.1, WP_089373998.1, WP_089369716.1, WP_089370421.1, WP_089372919.1, WP_089373080.1, WP_089373350.1, WP_089373079.1, WP_089370806.1, WP_089370492.1, WP_089370232.1, WP_089370686.1, WP_089372033.1, WP_089374029.1, WP_089369702.1